One subsystem of AGORA2 Brachyspira aalborgi PC3053II, a genome-scale metabolic model of Brachyspira aalborgi PC3053II, version 2.01: 9 reactions and 7 genes.

1. acetyl-CoA C-acyltransferase (butanoyl-CoA) (r), EC 2.3.1.16
   Acetyl-CoA + Butanoyl-CoA <-> 3-Oxohexanoyl-CoA + CoA  (cytosol)
   Genes: Brachyspira_aalborgi_PC3053II__.RAST.CDS.948 or Brachyspira_aalborgi_PC3053II__.RAST.CDS.948

2. acetyl-CoA C-acyltransferase (hexanoyl-CoA) (r), EC 2.3.1.16
   Acetyl-CoA + Hexanoyl-CoA (n-C6:0CoA) <-> 3-Oxooctanoyl-CoA + CoA  (cytosol)
   Genes: Brachyspira_aalborgi_PC3053II__.RAST.CDS.948

3. acetyl-CoA C-acyltransferase (octanoyl-CoA) (r), EC 2.3.1.16
   Acetyl-CoA + Octanoyl-CoA (n-C8:0CoA) <-> 3-Oxodecanoyl-CoA + CoA  (cytosol)
   Genes: Brachyspira_aalborgi_PC3053II__.RAST.CDS.948

4. acetyl-CoA C-acyltransferase (decanoyl-CoA) (r), EC 2.3.1.16
   Acetyl-CoA + Decanoyl-CoA (n-C10:0CoA) <-> 3-Oxododecanoyl-CoA + CoA  (cytosol)
   Genes: Brachyspira_aalborgi_PC3053II__.RAST.CDS.948

5. acetyl-CoA C-acyltransferase (dodecanoyl-CoA) (r), EC 2.3.1.16
   Acetyl-CoA + Dodecanoyl-CoA (n-C12:0CoA) <-> 3-Oxotetradecanoyl-CoA + CoA  (cytosol)
   Genes: Brachyspira_aalborgi_PC3053II__.RAST.CDS.948

6. acetyl-CoA C-acyltransferase (tetradecanoyl-CoA) (r), EC 2.3.1.16
   Acetyl-CoA + Tetradecanoyl-CoA (n-C14:0CoA) <-> 3-oxopalmitoyl-CoA(4-) + CoA  (cytosol)
   Genes: Brachyspira_aalborgi_PC3053II__.RAST.CDS.948

7. Acetyl Coenzyme A Carboxylase, EC 6.4.1.2
   Acetyl-CoA + ATP + Bicarbonate -> ADP + H+ + Malonyl-CoA + phosphate  (cytosol)
   Genes: Brachyspira_aalborgi_PC3053II__.RAST.CDS.560

8. Malonyl Coenzyme A-Acp Transacylase, EC 2.3.1.85
   acyl carrier protein + Malonyl-CoA <-> CoA + Malonyl-[acyl-carrier protein]  (cytosol)
   Genes: Brachyspira_aalborgi_PC3053II__.RAST.CDS.1906

9. Acetyl Coenzyme A Acp Transacylase, EC 2.3.1.38
   acyl carrier protein + Acetyl-CoA <-> Acetyl-ACP + CoA  (cytosol)
   Genes: (Brachyspira_aalborgi_PC3053II__.RAST.CDS.1649 or Brachyspira_aalborgi_PC3053II__.RAST.CDS.680 or Brachyspira_aalborgi_PC3053II__.RAST.CDS.939) and Brachyspira_aalborgi_PC3053II__.RAST.CDS.1018

Subsystem: Fatty acid oxidation